# Secondary metabolism > terpenoids > terpene biosynthesis

Organism: Arabidopsis thaliana
Source: MapMan bin assignment (MapMan store resource 532)

Secondary metabolism > terpenoids > terpene biosynthesis > isopentenyl phosphate kinase (1):
AT1G26640

Secondary metabolism > terpenoids > terpene biosynthesis > mono-/sesquiterpene-/diterpene synthase (30):
- AT1G31950 (Terpenoid cyclases/Protein prenyltransferases superfamily protein)
- AT1G33750 (Terpenoid cyclases/Protein prenyltransferases superfamily protein)
- AT1G48800 (Terpenoid cyclases/Protein prenyltransferases superfamily protein)
- AT1G48820 (Terpenoid cyclases/Protein prenyltransferases superfamily protein)
- AT1G66020 (Terpenoid cyclases/Protein prenyltransferases superfamily protein)
- AT1G70080 (Terpenoid cyclases/Protein prenyltransferases superfamily protein)
- AT2G23230 (Terpenoid cyclases/Protein prenyltransferases superfamily protein)
- AT3G14490 (Terpenoid cyclases/Protein prenyltransferases superfamily protein)
- AT3G14520 (Terpenoid cyclases/Protein prenyltransferases superfamily protein)
- AT3G14540 (Terpenoid cyclases/Protein prenyltransferases superfamily protein)
- AT3G25810 (Terpenoid cyclases/Protein prenyltransferases superfamily protein)
- AT3G29110 (Terpenoid cyclases/Protein prenyltransferases superfamily protein)
- AT3G29190 (Terpenoid cyclases/Protein prenyltransferases superfamily protein)
- AT3G29410 (Terpenoid cyclases/Protein prenyltransferases superfamily protein)
- AT3G32030 (Terpenoid cyclases/Protein prenyltransferases superfamily protein)
- AT4G20200 (Terpenoid cyclases/Protein prenyltransferases superfamily protein)
- AT4G20210 (Terpenoid cyclases/Protein prenyltransferases superfamily protein)
- AT4G20230 (terpenoid synthase superfamily protein)
- AT5G44630 (Terpenoid cyclases/Protein prenyltransferases superfamily protein)
- AT5G48110 (Terpenoid cyclases/Protein prenyltransferases superfamily protein)
- TPS-CIN (terpene synthase-like sequence-1,8-cineole)
- TPS02 (terpene synthase 02)
- TPS03 (terpene synthase 03)
- TPS04 (terpene synthase 04)
- TPS10
- TPS12 (terpenoid synthase 12)
- TPS13 (terpenoid synthase 13)
- TPS14 (terpene synthase 14)
- TPS21 (terpene synthase 21)
- TS1 (terpene synthase 1)

Secondary metabolism > terpenoids > terpene biosynthesis > triterpenoid synthase (14):
- PEN3
- LUP5 (Terpenoid cyclases family protein)
- THAS1 (thalianol synthase 1)
- BAS (Terpenoid cyclases family protein)
- LUP2 (lupeol synthase 2)
- MRN1 (marneral synthase)
- AT3G29255 (Putative pentacyclic triterpene synthase 7)
- CAMS1 (camelliol C synthase 1)
- LUP1 (lupeol synthase 1)
- LAS1 (lanosterol synthase 1)
- BARS1 (baruol synthase 1)
- PEN1 (pentacyclic triterpene synthase 1)
- CAS1 (cycloartenol synthase 1)
- AT1G78500 (Terpenoid cyclases family protein)

Identifier: 9.1.4
Parent bin: Secondary metabolism > terpenoids
Child terms with annotated genes: Secondary metabolism > terpenoids > terpene biosynthesis > isopentenyl phosphate kinase (1); Secondary metabolism > terpenoids > terpene biosynthesis > mono-/sesquiterpene-/diterpene synthase (30); Secondary metabolism > terpenoids > terpene biosynthesis > triterpenoid synthase (14)
